Complement C4-B (C4b, UniProt Q6NWV8)

Organism: Mus musculus

Function
Non-enzymatic component of C3 and C5 convertases and thus essential for the propagation of the classical complement pathway. Covalently binds to immunoglobulins and immune complexes and enhances the solubilization of immune aggregates and the clearance of IC through CR1 on erythrocytes. Catalyzes the transacylation of the thioester carbonyl group to form ester bonds with carbohydrate antigens (By similarity).

Reactions it takes part in
Complement C4 => Complement C4-B + Complement component 4A 
Complement C2-A + Complement C4-B => C3C5 convertase (2)

Regulation
Complement C4-B activates (+) C3C5 convertase (2)